Urate degradation in Stemphylium lycopersici

Class: Purine metabolism. Proteins placed by automatic annotation (unreviewed entries).

Other members. Genes: DDE83_000390 (A0A364NG08)
